7,8-dihydroneopterin triphosphate biosynthesis in Amycolatopsis alba DSM 44262

Class: Cofactor biosynthesis. Proteins placed by automatic annotation (unreviewed entries).

Sub-pathway: 7,8-dihydroneopterin triphosphate from GTP
Step 1 of 1: GTP cyclohydrolase I (EC 3.5.4.16). Genes: folE (CFP75_41240, A0A229R8P5), folE (CFP75_14325, A0A229RWU8)
  GTP + H2O = 7,8-dihydroneopterin 3'-triphosphate + formate + H(+) [RHEA:17473]
